MapMan bin: Secondary metabolism > terpenoids > mevalonate pathway
Species: Cardamine hirsuta
Database: MapMan bin assignment (PLAZA 5.0)
Identifier: 9.1.1
Parent bin: Secondary metabolism > terpenoids
Child terms with annotated genes: Secondary metabolism > terpenoids > mevalonate pathway > acetyl-CoA C-acyltransferase (2); Secondary metabolism > terpenoids > mevalonate pathway > 3-hydroxy-3-methylglutaryl-CoA synthase (1); Secondary metabolism > terpenoids > mevalonate pathway > 3-hydroxy-3-methylglutaryl-CoA reductase (2); Secondary metabolism > terpenoids > mevalonate pathway > mevalonate kinase (1); Secondary metabolism > terpenoids > mevalonate pathway > phosphomevalonate kinase (1); Secondary metabolism > terpenoids > mevalonate pathway > mevalonate diphosphate decarboxylase (2); Secondary metabolism > terpenoids > mevalonate pathway > isopentenyl diphosphate isomerase (2)

Secondary metabolism > terpenoids > mevalonate pathway > acetyl-CoA C-acyltransferase (2):
- CARHR173600
- CARHR184060

Secondary metabolism > terpenoids > mevalonate pathway > 3-hydroxy-3-methylglutaryl-CoA synthase (1):
CARHR254460

Secondary metabolism > terpenoids > mevalonate pathway > 3-hydroxy-3-methylglutaryl-CoA reductase (2):
- CARHR070040
- CARHR107530

Secondary metabolism > terpenoids > mevalonate pathway > mevalonate kinase (1):
- CARHR186060

Secondary metabolism > terpenoids > mevalonate pathway > phosphomevalonate kinase (1):
CARHR031250

Secondary metabolism > terpenoids > mevalonate pathway > mevalonate diphosphate decarboxylase (2):
CARHR164170 CARHR133390

Secondary metabolism > terpenoids > mevalonate pathway > isopentenyl diphosphate isomerase (2):
CARHR076790, CARHR196820
